Organism: Salmonella enterica subsp. enterica serovar Poona. Proteins placed by automatic annotation (unreviewed entries).

Sub-pathway: 3-deoxy-D-manno-octulosonate from D-ribulose 5-phosphate
Step 2 of 3: 3-deoxy-8-phosphooctulonate synthase (EC 2.5.1.55). Genes: C9F07_11050 (A0A4Z0NDB3)
  D-arabinose 5-phosphate + phosphoenolpyruvate + H2O = 3-deoxy-alpha-D-manno-2-octulosonate-8-phosphate + phosphate [RHEA:14053]
Step 3 of 3: 3-deoxy-manno-octulosonate-8-phosphatase (EC 3.1.3.45). Genes: kdsC (C9F07_34470, A0A4Z0KDF8)
  3-deoxy-alpha-D-manno-2-octulosonate-8-phosphate + H2O = 3-deoxy-alpha-D-manno-oct-2-ulosonate + phosphate [RHEA:11500]

Pathway: 3-deoxy-D-manno-octulosonate biosynthesis (carbohydrate biosynthesis) in Salmonella enterica subsp. enterica serovar Poona.
